# Ribosome - Candidatus Desulforudis audaxviator
KEGG pathway dau03010
Organism: Candidatus Desulforudis audaxviator (Prokaryotes > Bacteria > Clostridia > Desulforudis)
The steps and any description are KEGG's general ones. This genome's genes are matched to them by orthology.
Class: Genetic Information Processing > Translation

[Genes]
* Daud_R0007: 16S ribosomal RNA [K01977]
* Daud_R0034: 16S ribosomal RNA [K01977]
* Daud_R0008: 23S ribosomal RNA [K01980]
* Daud_R0031: 23S ribosomal RNA [K01980]
* Daud_R0009: 5S ribosomal RNA [K01985]
* Daud_R0030: 5S ribosomal RNA [K01985]
* Daud_1178: hydroxymethylbutenyl pyrophosphate reductase [K02945]
* Daud_0606: ribosomal protein S2 [K02967]
* Daud_0231: ribosomal protein S3 [K02982]
* Daud_0252: RNA-binding S4 domain protein [K02986]
* Daud_0242: ribosomal protein S5 [K02988]
* Daud_2216: ribosomal protein S6 [K02990]
* Daud_0221: ribosomal protein S7 [K02992]
* Daud_0239: ribosomal protein S8 [K02994]
* Daud_0331: ribosomal protein S9 [K02996]
* Daud_0224: ribosomal protein S10 [K02946]
* Daud_0251: ribosomal protein S11 [K02948]
* Daud_0220: ribosomal protein S12 [K02950]
* Daud_0250: ribosomal protein S13 [K02952]
* Daud_0238: ribosomal protein S14 [K02954]
* Daud_0933: ribosomal protein S15 [K02956]
* Daud_0656: ribosomal protein S16 [K02959]
* Daud_0234: ribosomal protein S17 [K02961]
* Daud_2214: ribosomal protein S18 [K02963]
* Daud_0229: ribosomal protein S19 [K02965]
* Daud_2067: ribosomal protein S20 [K02968]
* Daud_2051: ribosomal protein S21 [K02970]
* Daud_0212: ribosomal protein L1 [K02863]
* Daud_0228: ribosomal protein L2 [K02886]
* Daud_0225: ribosomal protein L3 [K02906]
* Daud_0226: ribosomal protein L4/L1e [K02926]
* Daud_0237: ribosomal protein L5 [K02931]
* Daud_0240: ribosomal protein L6 [K02933]
* Daud_0219: ribosomal protein L7Ae/L30e/S12e/Gadd45 [K07590]
* Daud_2212: ribosomal protein L9 [K02939]
* Daud_0213: ribosomal protein L10 [K02864]
* Daud_0211: ribosomal protein L11 [K02867]
* Daud_0214: ribosomal protein L7/L12 [K02935]
* Daud_0330: ribosomal protein L13 [K02871]
* Daud_0235: ribosomal protein L14 [K02874]
* Daud_0244: ribosomal protein L15 [K02876]
* Daud_0232: ribosomal protein L16 [K02878]
* Daud_0254: ribosomal protein L17 [K02879]
* Daud_0241: ribosomal protein L18 [K02881]
* Daud_0661: ribosomal protein L19 [K02884]
* Daud_1381: ribosomal protein L20 [K02887]
* Daud_1452: ribosomal protein L21 [K02888]
* Daud_0230: ribosomal protein L22 [K02890]
* Daud_0227: Ribosomal protein L25/L23 [K02892]
* Daud_0236: ribosomal protein L24 [K02895]
* Daud_0070: ribosomal 5S rRNA E-loop binding protein Ctc/L25/TL5 [K02897]
* Daud_1451: ribosomal protein L27 [K02899]
* Daud_0627: ribosomal protein L28 [K02902]
* Daud_0233: ribosomal protein L29 [K02904]
* Daud_0243: ribosomal protein L30 [K02907]
* Daud_2156: ribosomal protein L31 [K02909]
* Daud_0637: ribosomal protein L32 [K02911]
* Daud_0208: ribosomal protein L33 [K02913]
* Daud_2238: ribosomal protein L34 [K02914]
* Daud_1382: ribosomal protein L35 [K02916]
* Daud_0249: ribosomal protein L36 [K02919]
